Organism: Sus scrofa

Inferred computationally, by protein orthology, from the curated human pathway; names of forms and residue numbers follow that pathway's proteins.

Steps in order:

(1) ANKLE2 is deacetylated by SIRT2
Reaction: NAD [cytosol] + Ac-K302-ANKLE2 [endoplasmic reticulum membrane] + H2O [cytosol] -> 2'-O-acetyl-ADP-ribose [cytosol] + ANKLE2 [endoplasmic reticulum membrane] + NAM [cytosol]
Catalyst: SIRT2 [cytosol], NAD-dependent protein lysine deacetylase activity (EC 2.3.1.286)
Where:
  Ac-K302-ANKLE2: with N6-acetyl-L-lysine at 302
  2'-O-acetyl-ADP-ribose = 2''-O-acetyl-ADP-D-ribose
  NAM = nicotinamide
PMID: 27875273, 22770216
Next: step 2, step 5

(2) ANKLE2 binds PP2A
Reaction: PP2A (Aalpha:B55alpha:Calpha) [cytosol] + ANKLE2 [endoplasmic reticulum membrane] -> ANKLE2:PP2A [endoplasmic reticulum membrane]
Where:
  PP2A (Aalpha:B55alpha:Calpha) = complex of PPP2R2A, PPP2CA, PPP2R1A
  ANKLE2:PP2A = complex of PP2A (Aalpha:B55alpha:Calpha), ANKLE2
PMID: 22770216
Next: step 3

(3) PP2A dephosphorylates BANF1
Reaction: p-T2,T3,S4-BANF1 + 6 H2O -> 6 Pi + BANF1
Compartment: cytosol
Catalyst: ANKLE2:PP2A [endoplasmic reticulum membrane], protein serine/threonine phosphatase activity (active unit: PP2A (Aalpha:B55alpha:Calpha)) (EC 3.1.3.16)
Where:
  p-T2,T3,S4-BANF1 = complex of 2 phospho-BANF1
  phospho-BANF1: with O-phospho-L-threonine at 2, O-phospho-L-threonine at 3, O-phospho-L-serine at 4
  BANF1 (as a complex) = complex of 2 BANF1
PMID: 22770216, 20711181
Next: step 4

(4) BANF1 binds chromatin, EMD/TMPO/LEMD3/LEMD2 and lamins
Reaction: Chromatin [chromosome] + EMD/ TMPO/ LEMD3/ LEMD2 [nuclear envelope] + BANF1 [cytosol] + Lamin dimers [cytosol] -> EMD/TMPO/LEMD3/LEMD2:Lamin filaments:BANF1:Chromatin [nuclear envelope]
Where:
  Chromatin = any of Sister Centromere, Sister Chromatid
  EMD/ TMPO/ LEMD3/ LEMD2 = any of EMD, RBM39(1-911)
  Lamin dimers = any of Lamin C dimer, Lamin A dimer, Lamin B1 dimer
  Lamin C dimer = complex of 2 Homologues of LMNA-2
  Homologues of LMNA-2 = any of LMNA-2
  Lamin A dimer = complex of 2 Homologues of LMNA-1
  Homologues of LMNA-1 = any of LMNA-1
  Lamin B1 dimer = complex of 2 LMNB1
  EMD/TMPO/LEMD3/LEMD2:Lamin filaments:BANF1:Chromatin = complex of Chromatin, EMD/ TMPO/ LEMD3/ LEMD2, BANF1, Lamin filaments
PMID: 27875273, 18628300, 22770216, 19620630

(5) ANKLE2 binds VRK1,(VRK2)
Reaction: ANKLE2 [endoplasmic reticulum membrane] + VRK1,(VRK2) [cytosol] -> ANKLE2:VRK1/VRK2 [endoplasmic reticulum membrane]
Where:
  VRK1,(VRK2) = any of VRK1, VRK2-2
  ANKLE2:VRK1/VRK2 = complex of ANKLE2, VRK1,(VRK2)
PMID: 22770216

(6) CDK1 phosphorylates LBR
Reaction: LBR [nuclear envelope] + 2 ATP [cytosol] -> 2 ADP [cytosol] + phospho-LBR [nuclear envelope]
Catalyst: CCNB1,CCNB2:p-T161-CDK1 [cytosol], cyclin-dependent protein serine/threonine kinase activity (EC 2.7.11.22)
Where:
  phospho-LBR: with O-phospho-L-serine at 71, O-phospho-L-serine at 86
  CCNB1,CCNB2:p-T161-CDK1 = any of CCNB1:p-T161-CDK1, CCNB2:p-T161-CDK1
  CCNB1:p-T161-CDK1 = complex of p-T161-CDK1, CCNB1
  p-T161-CDK1: with O-phospho-L-threonine at 161
  CCNB2:p-T161-CDK1 = complex of p-T161-CDK1, CCNB2
PMID: 21795390
Next: step 7

(7) LBR binds KPNB1
Reaction: KPNB1 [cytosol] + phospho-LBR [nuclear envelope] -> p-S71,S86-LBR:KPNB1 [nuclear envelope]
Where:
  p-S71,S86-LBR:KPNB1 = complex of KPNB1, phospho-LBR
PMID: 20576617, 21795390

Genes (17): ANKLE2, BANF1, CCNB1, CCNB2, CDK1, EMD, KPNB1, LBR, LMNA, LMNB1, PPP2CA, PPP2R1A, PPP2R2A, RBM39, SIRT2, VRK1, VRK2

Pathway: Initiation of Nuclear Envelope (NE) Reformation
Reactome R-SSC-2995383

Part of: Nuclear Envelope (NE) Reassembly

PMID: 18628300, 23498932, 28841419